MapMan bin: Cellular respiration > oxidative phosphorylation > alternative NAD(P)H dehydrogenase activities > alternative oxidase (AOx)
Species: Chenopodium quinoa
Database: MapMan bin assignment (PLAZA 5.0)
Identifier: 2.4.2.2
Parent bin: Cellular respiration > oxidative phosphorylation > alternative NAD(P)H dehydrogenase activities

Genes assigned to this bin (6):
- AUR62010135
- AUR62013127
- AUR62029604
- LOC110685434 (uncharacterized LOC110685434)
- LOC110692800 (ubiquinol oxidase 2, mitochondrial-like)
- LOC110732687 (ubiquinol oxidase 2, mitochondrial-like)
